Pathway: Pentose and glucuronate interconversions - Monoraphidium neglectum
KEGG pathway mng00040
Organism: Monoraphidium neglectum (Eukaryotes > Plants > Green algae > Chlorophyceae)
Derived from the reference map by orthology, which does not show that the pathway is active here.
Class: Metabolism > Carbohydrate metabolism

[Reactions]
- UDP-glucose <=> UDP-glucuronate. UDP-glucose + H2O + 2 NAD+ <=> UDP-glucuronate + 2 NADH + 2 H+ (R00286, EC 1.1.1.22). Catalysed by UDPglucose 6-dehydrogenase: MNEG_6472.
- D-Glucuronate <=> L-Gulonate. L-Gulonate + NADP+ <=> D-Glucuronate + NADPH + H+ (R01481, EC 1.1.1.2). Catalysed by alcohol dehydrogenase (NADP+): MNEG_0815.
- D-Galacturonate => L-Galactonate. L-Galactonate + NADP+ <=> D-Galacturonate + NADPH + H+ (R07676, EC 1.1.1.-). Catalysed by D-galacturonate reductase: MNEG_10200.
- D-Galacturonate => L-Galactonate. L-Galactonate + NAD+ <=> D-Galacturonate + NADH + H+ (R10565, EC 1.1.1.-). Catalysed by D-galacturonate reductase: MNEG_10200.
- D-Glucose 1-phosphate => UDP-glucose. UTP + D-Glucose 1-phosphate <=> Diphosphate + UDP-glucose (R00289, EC 2.7.7.9). Catalysed by UTP--glucose-1-phosphate uridylyltransferase: MNEG_0127.
- D-Xylose <=> D-Xylulose (R01432, EC 5.3.1.5). Catalysed by xylose isomerase: MNEG_3050.
- D-Ribulose 5-phosphate <=> D-Xylulose 5-phosphate (R01529, EC 5.1.3.1). Catalysed by ribulose-phosphate 3-epimerase: MNEG_12520, MNEG_8087.
- D-Ribulose <=> D-Ribulose 5-phosphate. ATP + D-Ribulose <=> ADP + D-Ribulose 5-phosphate (R01526, EC 2.7.1.47). Catalysed by D-ribulokinase: MNEG_3156.
